ZNF284
Organism: Homo sapiens

Predicted complexes listed under this subunit:
- ZNF284, ZNF221 [hu.MAP3]
- ZNF284, ZNF738 [hu.MAP3]